Path2Models BMID000000142224: Ubiquinone and other terpenoid-quinone biosynthesis
Organism: Kazachstania africana (strain ATCC 22294 / BCRC 22015 / CBS 2517 / CECT 1963 / NBRC 1671 / NRRL Y-8276)
15 reactions and 9 genes.
The model assigns no subsystems; reactions are grouped by the KEGG pathway of their KEGG reaction, so a group may be only a fragment of its pathway. Arrows are two-way because the pipeline did not curate directions.

1. S-adenosyl-L-methionine:3-Polyprenyl-4,5-dihydroxylate 5-O-methyltransferase, EC 2.1.1.114
   S-adenosyl-L-homocysteine + 3-Polyprenyl-4-hydroxy-5-methoxybenzoate <=> S-adenosyl-L-methionine + 3-Polyprenyl-4,5-dihydroxybenzoate  (intracellular)
   Genes: COQ3
   KEGG R08771

2. S-adenosyl-L-methionine:3-hexaprenyl-4,5-dihydroxylate O-methyltransferase, EC 2.1.1.114
   H(+) + S-adenosyl-L-homocysteine + 3-all-trans-hexaprenyl-4-hydroxy-5-methoxybenzoate <=> S-adenosyl-L-methionine + 3-all-trans-hexaprenyl-4,5-dihydroxybenzoate  (intracellular)
   Genes: COQ3
   KEGG R04711

3. R08774, EC 2.1.1.201
   S-adenosyl-L-homocysteine + 2-Polyprenyl-3-methyl-6-methoxy-1,4-benzoquinone <=> S-adenosyl-L-methionine + 2-Polyprenyl-6-methoxy-1,4-benzoquinone  (intracellular)
   Genes: COQ5
   KEGG R08774

4. R08773, EC 1.14.13.-
   H2O + 2-Polyprenyl-6-methoxy-1,4-benzoquinone <=> dioxygen + 2-Polyprenyl-6-methoxyphenol  (intracellular)
   Genes: COQ6
   KEGG R08773

5. R04982, EC 1.14.13.-
   H2O + 2-hexaprenyl-6-methoxy-1,4-benzoquinone <=> dioxygen + 2-hexaprenyl-6-methoxyphenol  (intracellular)
   Genes: COQ6
   KEGG R04982

6. R08775, EC 1.14.13.-
   H2O + NADP(+) + 2-Polyprenyl-3-methyl-5-hydroxy-6-methoxy-1,4-benzoquinone <=> H(+) + dioxygen + NADPH + 2-Polyprenyl-3-methyl-6-methoxy-1,4-benzoquinone  (intracellular)
   Genes: CAT5
   KEGG R08775

7. R04984, EC 1.14.13.-
   H(+) + H2O + NADP(+) + 2-Hexaprenyl-3-methyl-5-hydroxy-6-methoxy-1,4-benzoquinone <=> H(+) + dioxygen + NADPH + 2-Hexaprenyl-3-methyl-6-methoxy-1,4-benzoquinone  (intracellular)
   Genes: CAT5
   KEGG R04984

8. R04983, EC 2.1.1.201
   H(+) + S-adenosyl-L-homocysteine + 2-Hexaprenyl-3-methyl-6-methoxy-1,4-benzoquinone <=> S-adenosyl-L-methionine + 2-hexaprenyl-6-methoxy-1,4-benzoquinone  (intracellular)
   Genes: COQ5
   KEGG R04983

9. R08781, EC 2.1.1.114, 2.1.1.64
   S-adenosyl-L-homocysteine + Ubiquinone <=> S-adenosyl-L-methionine + 2-Polyprenyl-3-methyl-5-hydroxy-6-methoxy-1,4-benzoquinone  (intracellular)
   Genes: COQ3
   KEGG R08781

10. S-adenosyl-L-methionine:2-hexaprenyl-3-methyl-5-hydroxy-6-methoxy-1,4-benzoquinone 3-O-methyltransferase, EC 2.1.1.114
   Ubiquinone-6 + S-adenosyl-L-homocysteine <=> S-adenosyl-L-methionine + 2-Hexaprenyl-3-methyl-5-hydroxy-6-methoxy-1,4-benzoquinone  (intracellular)
   Genes: COQ3
   KEGG R02175

11. S-adenosyl-L-methionine:2-nonaprenyl-3-methyl-5-hydroxy-6-methoxy-1,4-benzoquinone 3-O-methyltransferase, EC 2.1.1.64
   H(+) + S-adenosyl-L-homocysteine + Ubiquinone-9 <=> S-adenosyl-L-methionine + 3-demethylubiquinone-9  (intracellular)
   Genes: COQ3
   KEGG R07235

12. L-tyrosine:2-oxoglutarate aminotransferase, EC 2.6.1.1, 2.6.1.5, 2.6.1.57, 2.6.1.9
   2-oxoglutarate + L-tyrosine zwitterion <=> 3-(4-hydroxyphenyl)pyruvate + L-glutamate  (intracellular)
   Genes: ARO8 or AAT2 or AAT1 or HIS5
   KEGG R00734

13. Polyisopentenylpyrolinate:4-hydroxybenzoate nonaprenyltransferase, EC 2.5.1.-, 2.5.1.39
   H(+) + diphosphate(3-) + 4-Hydroxy-3-polyprenylbenzoate <=> 4-hydroxybenzoate + all-trans-Polyprenyl diphosphate  (intracellular)
   Genes: COQ2
   KEGG R05000

14. R05616, EC 2.5.1.-, 2.5.1.39
   all-trans-Hexaprenyl diphosphate + 4-hydroxybenzoate <=> diphosphate(3-) + 3-hexaprenyl-4-hydroxybenzoate  (intracellular)
   Genes: COQ2
   KEGG R05616

15. solanesyl-diphosphate:4-hydroxybenzoate nonaprenyltransferase, EC 2.5.1.39
   H(+) + diphosphate(3-) + nonaprenyl-4-hydroxybenzoate <=> 4-hydroxybenzoate + Solanesyl diphosphate  (intracellular)
   Genes: COQ2
   KEGG R07273

Genes: COQ2, COQ3, ARO8, AAT2, AAT1, HIS5, COQ6, COQ5, CAT5